# Protein translocation > nucleus > nucleocytoplasmic transport > nuclear pore complex (NPC) > inner ring > scaffold nucleoporin (NUP205)

Organism: Acer truncatum
Source: MapMan bin assignment (PLAZA 5.0)

Genes assigned to this bin (1):
- Atru.chr7.1164

Identifier: 23.5.1.1.2.1
Parent bin: Protein translocation > nucleus > nucleocytoplasmic transport > nuclear pore complex (NPC) > inner ring
